Gluconeogenesis in Malacoplasma penetrans HF-2

Class: Carbohydrate biosynthesis. Proteins placed by automatic annotation (unreviewed entries).

Member: triose-phosphate isomerase (EC 5.3.1.1). Genes: MYPE210 (Q8EX29)
  D-glyceraldehyde 3-phosphate = dihydroxyacetone phosphate [RHEA:18585]
